Pathway: cAMP signaling pathway - Macaca mulatta (rhesus monkey)
KEGG pathway mcc04024
Organism: Macaca mulatta (rhesus monkey) (Eukaryotes > Animals > Mammals > Primates)
Projected from a reference pathway through KEGG orthologs, so not all of it need apply to this organism.
Class: Environmental Information Processing > Signal transduction

cAMP is one of the most common and universal second messengers, and its formation is promoted by adenylyl cyclase (AC) activation after ligation of G protein-coupled receptors (GPCRs) by ligands including hormones, neurotransmitters, and other signaling molecules. cAMP regulates pivotal physiologic processes including metabolism, secretion, calcium homeostasis, muscle contraction, cell fate, and gene transcription. cAMP acts directly on three main targets: protein kinase A (PKA), the exchange protein activated by cAMP (Epac), and cyclic nucleotide-gated ion channels (CNGCs). PKA modulates, via phosphorylation, a number of cellular substrates, including transcription factors, ion channels, transporters, exchangers, intracellular Ca2+ -handling proteins, and the contractile machinery. Epac proteins function as guanine nucleotide exchange factors (GEFs) for both Rap1 and Rap2. Various effector proteins, including adaptor proteins implicated in modulation of the actin cytoskeleton, regulators of G proteins of the Rho family, and phospholipases, relay signaling downstream from Rap.

Interactions and regulation (reference wiring, genes placed by orthology)
Prostaglandin I2 activates ADRB1 group (ADRB1, ADRB2, DRD1, DRD5, ADORA2A, HTR4, HTR6, PTGER2, ADCYAP1R1, VIPR2, CRHR1, CRHR2, LHCGR, TSHR, MC2R, GLP1R, GPR119, FSHR, GIPR, NPR1).
ADRB1 group activates 100424899 [GNAS]/694289 [GNAS].
100424899 [GNAS]/694289 [GNAS] activates ADCY1 group (ADCY1, ADCY2, ADCY3, ADCY4, ADCY5, ADCY6, ADCY7, ADCY8, ADCY9).
ADCY1 group activates 3',5'-Cyclic AMP.
3',5'-Cyclic AMP activates HCN2/HCN4, CNGA1 group (CNGA1, CNGA2, CNGA3, CNGA4, CNGB1, CNGB3), RAPGEF3/RAPGEF4, PRKACG/PRKACB/PRKACA and POPDC1/POPDC2/POPDC3.
RAPGEF3/RAPGEF4 activates RRAS/RRAS2, MAPK10/MAPK8/MAPK9 and RAP1A/RAP1B/693750 [RAP1B].
RRAS/RRAS2 activates PLD1/PLD2 and PLCE1.
PLCE1 activates Diacylglycerol and D-myo-Inositol 1,4,5-trisphosphate.
PLD1/PLD2 activates Phosphatidate.
RAP1A/RAP1B/693750 [RAP1B] activates PLCE1, TIAM1, VAV1/VAV3/VAV2, ARAP3, AFDN, PIK3CA group (PIK3CA, PIK3CD, PIK3CB, PIK3R1, PIK3R3, PIK3R2), BRAF and RAF1.
VAV1/VAV3/VAV2 activates RAC1/RAC2/RAC3.
RAC1/RAC2/RAC3 activates PAK1.
TIAM1 activates RAC1/RAC2/RAC3.
ARAP3 inhibits RHOA.
BRAF activates MAP2K1/MAP2K2 by phosphorylation.
MAP2K1/MAP2K2 activates MAPK1/MAPK3 by phosphorylation.
MAPK1/MAPK3 activates CREB1 group (CREB1, CREB3, CREB3L1, CREB3L2, CREB3L4, CREB3L3, CREB5) by phosphorylation.
CREB1 group induces expression of BDNF, FOS and JUN.
RAF1 activates MAP2K1/MAP2K2 by phosphorylation.
PIK3CA group indirectly activates AKT1/AKT2/AKT3.
PRKACG/PRKACB/PRKACA activates SOX9 and ORAI1.
PRKACG/PRKACB/PRKACA inhibits BAD, RHOA, NFATC1, GLI3 and RAF1 by phosphorylation.
PRKACG/PRKACB/PRKACA activates PPP1R1B, the complex of CREBBP/EP300 + CREB1 group, the complex of NFKB1/RELA + NFKBIA, PPARA, PLN, RYR2, GRIN1 group (GRIN1, GRIN2A, GRIN2B, GRIN2C, GRIN2D, GRIN3A, GRIN3B), GRIA1 group (GRIA1, GRIA2, GRIA3, GRIA4), CFTR, FXYD1, SLC9A1, ATP2B4 group (ATP2B4, ATP2B3, ATP2B2, ATP2B1), CACNA1C group (CACNA1C, CACNA1D, CACNA1F, CACNA1S), PDE3A group (PDE3A, PDE3B, PDE4B, PDE4D, PDE4A, PDE4C, PDE10A), LIPE and TNNI3 by phosphorylation.
PPP1R1B inhibits PPP1CB/PPP1CC/PPP1CA.
PPP1CB/PPP1CC/PPP1CA inhibits CREB1 group.
GLI3 induces expression of GLI1, PTCH1 and HHIP.
NFATC1 induces expression of F2R.
PPARA induces expression of ACOX1/ACOX3.
SOX9 induces expression of AMH.
RHOA activates ROCK1/ROCK2.
ROCK1/ROCK2 inhibits PPP1R12A by phosphorylation.
PPP1R12A inhibits MYL9 by dephosphorylation.
FXYD1 binds ATP1A3 group (ATP1A3, ATP1A1, ATP1A4, ATP1A2, ATP1B4, ATP1B1, ATP1B2, ATP1B3, FXYD2).
POPDC1/POPDC2/POPDC3 binds KCNK2.
Oleoylethanolamide activates ADRB1 group.
L-Adrenaline activates ADRB1 group and ADRB2 group (ADRB2, HTR1F, HTR1A, HTR1E, HTR1D, HTR1B, CHRM1, CHRM2, DRD2, GABBR1, GABBR2, ADORA1, EDNRA, NPY1R, SSTR1, SSTR2, SSTR5, HCAR1, FFAR2, SUCNR1, PTGER3, OXTR, GHSR, 702712 [HCAR2_3]).
ADRB2 group activates GNAI3/GNAI2/GNAI1.
GNAI3/GNAI2/GNAI1 inhibits ADCY1 group.
VIP activates ADRB1 group.
GCG activates ADRB1 group.
GPHA2/GPHB5 activates ADRB1 group.
L-Noradrenaline activates ADRB1 group and ADRB2 group.
CGA/TSHB activates ADRB1 group.
GIP activates ADRB1 group.
NPPA activates ADRB1 group.
CRH activates ADRB1 group.
CGA/FSHB activates ADRB1 group.
ADCYAP1 activates ADRB1 group.
POMC activates ADRB1 group.
CGA/LHB activates ADRB1 group.
Serotonin activates ADRB1 group and ADRB2 group.
HCO3- activates ADCY10/719662 [ADCY10].
ADCY10/719662 [ADCY10] activates 3',5'-Cyclic AMP.
Calcium cation activates ADCY10/719662 [ADCY10].
Dopamine activates ADRB1 group and ADRB2 group.
3-Hydroxyoctanoate activates ADRB2 group.
4-Aminobutanoate activates ADRB2 group.
EDN1/EDN2/EDN3 activates ADRB2 group.
(S)-Lactate activates ADRB2 group.
SST activates ADRB2 group.
Adenosine activates ADRB1 group and ADRB2 group.
Acetylcholine activates ADRB2 group.
(R)-3-Hydroxybutanoate activates ADRB2 group.
Succinate activates ADRB2 group.
Prostaglandin E2 activates ADRB1 group and ADRB2 group.
NPY activates ADRB2 group.
GHRL activates ADRB2 group.
OXT activates ADRB2 group.
Calcium cation activates CALML4 group (CALML4, CALM1, CALML6, CALML5, CALM2, CALM3, CALML3, 706351 [CALM], 717686 [CALM]).
CALML4 group activates ADCY1 group.
CAMK2D group (CAMK2D, CAMK2G, CAMK2B, CAMK2A, CAMK4) inhibits ADCY1 group.
CAMK2D group inhibits PDE3A group by phosphorylation.
NFKB1/RELA induces expression of AMH.

Genes
ADCYAP1 (100424113): LOW QUALITY PROTEIN: pituitary adenylate cyclase-activating polypeptide [K05262]
VAV1 (100424246): proto-oncogene vav isoform X1 [K05730]
100424899: neuroendocrine secretory protein 55 [K04632]
HCN2 (100425114): potassium/sodium hyperpolarization-activated cyclic nucleotide-gated channel 2 [K04955]
PLN (100426104): cardiac phospholamban [K05852]
ADRB1 (100426598): beta-1 adrenergic receptor [K04141]
LHB (100429401): lutropin subunit beta precursor [K08521]
GRIN2A (100429880): glutamate receptor ionotropic, NMDA 2A isoform X1 [K05209]
SSTR5 (106994905): somatostatin receptor type 5 [K04221]
MC2R (114673757): adrenocorticotropic hormone receptor [K04200]
CRHR1 (574095): corticotropin-releasing factor receptor 1 precursor [K04578]
NPY (574114): pro-neuropeptide Y precursor [K05232]
PPP1R1B (574203): protein phosphatase 1 regulatory subunit 1B [K15494]
NPY1R (574206): neuropeptide Y receptor type 1 [K04204]
SOX9 (574208): transcription factor SOX-9 [K18435]
TSHR (574251): thyrotropin receptor precursor [K04249]
GHRL (574280): appetite-regulating hormone precursor [K05254]
ATP2B4 (574317): plasma membrane calcium-transporting ATPase 4 [K05850; EC 7.2.2.10]
GRIA2 (574344): glutamate receptor 2 isoform 1 precursor [K05198]
CFTR (574346): cystic fibrosis transmembrane conductance regulator [K05031; EC 5.6.1.6]
CHRM1 (574362): muscarinic acetylcholine receptor M1 [K04129]
GRIN1 (574380): glutamate receptor ionotropic, NMDA 1 isoform X1 [K05208]
PPARA (613250): peroxisome proliferator-activated receptor alpha [K07294]
EDN3 (693385): endothelin-3 isoform X4 [K05227]
HTR1F (693418): 5-hydroxytryptamine receptor 1F [K04153]
ADCY3 (693523): adenylate cyclase type 3 [K08043; EC 4.6.1.1]
BRAF (693554): serine/threonine-protein kinase B-raf isoform X1 [K04365; EC 2.7.11.1]
AFDN (693560): afadin isoform X1 [K05702]
693750: LOW QUALITY PROTEIN: ras-related protein Rap-1b [K07836]
CALML4 (693753): LOW QUALITY PROTEIN: calmodulin-like protein 4 [K02183]
CACNA1D (693924): voltage-dependent L-type calcium channel subunit alpha-1D isoform X1 [K04851]
DRD2 (694181): D(2) dopamine receptor [K04145]
694289: guanine nucleotide-binding protein G(s) subunit alpha isoforms XLas isoform X2 [K04632]
POMC (694430): pro-opiomelanocortin [K05228]
GHSR (694587): growth hormone secretagogue receptor type 1 [K04284]
VAV3 (694685): guanine nucleotide exchange factor VAV3 isoform X2 [K05730]
RAF1 (694725): RAF proto-oncogene serine/threonine-protein kinase [K04366; EC 2.7.11.1]
ADCY7 (694730): adenylate cyclase type 7 [K08047; EC 4.6.1.1]
CNGB3 (694758): cyclic nucleotide-gated cation channel beta-3 isoform X1 [K04953]
PLD1 (694963): phospholipase D1 isoform X1 [K01115; EC 3.1.4.4]
HTR1A (694991): 5-hydroxytryptamine receptor 1A [K04153]
ADCY2 (695328): adenylate cyclase type 2 [K08042; EC 4.6.1.1]
NFKBIA (695335): NF-kappa-B inhibitor alpha [K04734]
ABCC4 (695407): multidrug resistance-associated protein 4 isoform X3 [K05673]
ADCYAP1R1 (695483): pituitary adenylate cyclase-activating polypeptide type I receptor isoform X1 [K04587]
SSTR2 (695526): somatostatin receptor type 2 [K04218]
PPP1R12A (695735): protein phosphatase 1 regulatory subunit 12A [K06270]
ADCY8 (695792): adenylate cyclase type 8 isoform X1 [K08048; EC 4.6.1.1]
ATP2B3 (695803): plasma membrane calcium-transporting ATPase 3 isoform X1 [K05850; EC 7.2.2.10]
EDN2 (695960): endothelin-2 [K16367]
ATP1B4 (696160): protein ATP1B4 [K01540]
POPDC1 (696255): blood vessel epicardial substance [K21108]
CREB3 (696350): cyclic AMP-responsive element-binding protein 3 [K09048]
POPDC3 (696377): popeye domain-containing protein 3 [K26207]
RAC2 (696709): ras-related C3 botulinum toxin substrate 2 [K07860]
ADCY1 (697230): adenylate cyclase type 1 isoform X1 [K08041; EC 4.6.1.1]
FSHB (697317): follitropin subunit beta [K05250]
CRHR2 (697404): corticotropin-releasing factor receptor 2 isoform X2 [K04579]
HTR1E (697598): 5-hydroxytryptamine receptor 1E [K04153]
CREB5 (697718): cyclic AMP-responsive element-binding protein 5 isoform X1 [K09047]
AKT1 (697747): RAC-alpha serine/threonine-protein kinase [K04456; EC 2.7.11.1]
DRD1 (697796): D(1A) dopamine receptor [K04144]
CGA (697859): glycoprotein hormones alpha chain [K08522]
NFATC1 (698089): nuclear factor of activated T-cells, cytoplasmic 1 isoform X2 [K04446]
SSTR1 (698123): somatostatin receptor type 1 [K04217]
RAPGEF4 (698148): rap guanine nucleotide exchange factor 4 isoform X1 [K04351]
ROCK1 (698223): rho-associated protein kinase 1 [K04514; EC 2.7.11.39]
GIP (698335): gastric inhibitory polypeptide [K05258]
GRIA3 (698396): glutamate receptor 3 isoform X1 [K05199]
TNNI3 (698470): troponin I, cardiac muscle isoform X2 [K12044]
CALM1 (698552): calmodulin-1 isoform X1 [K02183]
ADCY10 (698566): adenylate cyclase type 10 isoform X1 [K11265; EC 4.6.1.1]
MAPK1 (698569): mitogen-activated protein kinase 1 [K04371; EC 2.7.11.24]
GRIN2B (698571): glutamate receptor ionotropic, NMDA 2B isoform X1 [K05210]
PAK1 (698585): serine/threonine-protein kinase PAK 1 isoform X5 [K04409; EC 2.7.11.1]
PDE3B (698954): cGMP-inhibited 3',5'-cyclic phosphodiesterase B isoform X1 [K13296; EC 3.1.4.17]
PIK3R1 (698996): phosphatidylinositol 3-kinase regulatory subunit alpha [K02649]
GRIN2C (699216): glutamate receptor ionotropic, NMDA 2C isoform X1 [K05211]
PDE4B (699309): cAMP-specific 3',5'-cyclic phosphodiesterase 4B [K13293; EC 3.1.4.53]
GNAI3 (699310): guanine nucleotide-binding protein G(k) subunit alpha [K04630]
RRAS2 (699700): ras-related protein R-Ras2 [K07830]
MAPK10 (699736): mitogen-activated protein kinase 10 isoform 1 [K04440; EC 2.7.11.24]
EDN1 (699982): endothelin-1 [K16366]
ORAI1 (700190): calcium release-activated calcium channel protein 1 [K16056]
ATP1B1 (700443): sodium/potassium-transporting ATPase subunit beta-1 [K01540]
AKT2 (700591): RAC-beta serine/threonine-protein kinase [K04456; EC 2.7.11.1]
PRKACG (700652): cAMP-dependent protein kinase catalytic subunit gamma [K04345; EC 2.7.11.11]
ATP2B2 (701149): plasma membrane calcium-transporting ATPase 2 isoform X1 [K05850; EC 7.2.2.10]
HHIP (701205): hedgehog-interacting protein precursor [K06231]
BDNF (701245): brain-derived neurotrophic factor isoform X1 [K04355]
MC2R (701312): adrenocorticotropic hormone receptor [K04200]
ARAP3 (701400): arf-GAP with Rho-GAP domain, ANK repeat and PH domain-containing protein 3 isoform X1 [K12490]
PLCE1 (701758): 1-phosphatidylinositol 4,5-bisphosphate phosphodiesterase epsilon-1 isoform X1 [K05860; EC 3.1.4.11]
OXTR (702048): oxytocin receptor [K04229]
FOS (702077): proto-oncogene c-Fos [K04379]
TIAM1 (702288): T-lymphoma invasion and metastasis-inducing protein 1 [K05731]
GLI3 (702494): transcriptional activator GLI3 isoform X1 [K06230]
CAMK2D (702504): calcium/calmodulin-dependent protein kinase type II subunit delta isoform X2 [K04515; EC 2.7.11.17]
702712: hydroxycarboxylic acid receptor 2 [K08402]
HCAR1 (702825): hydroxycarboxylic acid receptor 1 [K08401]
CRH (702877): corticoliberin [K05256]
PPP1CB (703302): serine/threonine-protein phosphatase PP1-beta catalytic subunit [K06269; EC 3.1.3.16]
GPR119 (703368): glucose-dependent insulinotropic receptor [K08424]
PTGER3 (703398): prostaglandin E2 receptor EP3 subtype isoform X2 [K04260]
CALML6 (703514): calmodulin-like protein 6 isoform X1 [K02183]
VIP (703566): vasoactive intestinal peptide precursor [K05264]
ADORA1 (703638): adenosine receptor A1 [K04265]
GNAI2 (703780): guanine nucleotide-binding protein G(i) subunit alpha-2 [K04630]
RAPGEF3 (703967): rap guanine nucleotide exchange factor 3 isoform X2 [K08014]
FXYD2 (704049): sodium/potassium-transporting ATPase subunit gamma isoform X1 [K01538]
EDNRA (704135): endothelin-1 receptor precursor [K04197]
CREBBP (704331): CREB-binding protein [K04498; EC 2.3.1.48]
RAP1A (704404): ras-related protein Rap-1A [K04353]
CNGA2 (704486): cyclic nucleotide-gated olfactory channel [K04949]
PDE3A (704524): cGMP-inhibited 3',5'-cyclic phosphodiesterase A isoform X1 [K19021; EC 3.1.4.17]
CNGA1 (704891): cGMP-gated cation channel alpha-1 [K04948]
ACOX1 (705197): peroxisomal acyl-coenzyme A oxidase 1 [K00232; EC 1.3.3.6]
HCN4 (705414): potassium/sodium hyperpolarization-activated cyclic nucleotide-gated channel 4 [K04957]
GCG (705508): glucagon [K05259]
GPHB5 (705722): glycoprotein hormone beta-5 [K25484]
GRIA4 (705794): glutamate receptor 4 isoform X1 [K05200]
CAMK2G (705980): calcium/calmodulin-dependent protein kinase type II subunit gamma [K04515; EC 2.7.11.17]
CNGB1 (706073): cyclic nucleotide-gated cation channel beta-1 [K04952]
EP300 (706258): histone acetyltransferase p300 [K04498; EC 2.3.1.48]
VIPR2 (706344): vasoactive intestinal polypeptide receptor 2 isoform X1 [K04590]
706351: calmodulin-like [K02183]
RHOA (706455): transforming protein RhoA [K04513]
ATP1A3 (706513): sodium/potassium-transporting ATPase subunit alpha-3 [K01539; EC 7.2.2.13]
ADCY9 (706789): adenylate cyclase type 9 isoform X1 [K08049; EC 4.6.1.1]
CAMK2B (706977): calcium/calmodulin-dependent protein kinase type II subunit beta isoform X11 [K04515; EC 2.7.11.17]
PIK3R3 (707310): phosphatidylinositol 3-kinase regulatory subunit gamma [K02649]
F2R (707370): proteinase-activated receptor 1 [K03914]
ATP2A3 (707768): sarcoplasmic/endoplasmic reticulum calcium ATPase 3 isoform X3 [K05853; EC 7.2.2.10]
ADORA2A (707865): adenosine receptor A2a isoform X1 [K04266]
CNGA3 (707872): cyclic nucleotide-gated cation channel alpha-3 isoform X1 [K04950]
ADCY6 (707978): adenylate cyclase type 6 isoform X1 [K08046; EC 4.6.1.1]
LIPE (707997): hormone-sensitive lipase [K07188; EC 3.1.1.79]
PTGER2 (708024): prostaglandin E2 receptor EP2 subtype [K04259]
ATP2A1 (708058): sarcoplasmic/endoplasmic reticulum calcium ATPase 1 isoform X1 [K05853; EC 7.2.2.10]
ROCK2 (708444): rho-associated protein kinase 2 [K04514, K17388; EC 2.7.11.39, 2.7.11.39]
SST (708626): somatostatin precursor [K05237]
KCNK2 (708705): potassium channel subfamily K member 2 isoform X1 [K04913]
CACNA1S (708706): voltage-dependent L-type calcium channel subunit alpha-1S [K04857]
CREB1 (708717): cyclic AMP-responsive element-binding protein 1 [K05870]
MAPK3 (708938): mitogen-activated protein kinase 3 isoform X1 [K04371; EC 2.7.11.24]
GNAI1 (708940): guanine nucleotide-binding protein G(i) subunit alpha-1 isoform X1 [K04630]
GABBR1 (708987): gamma-aminobutyric acid type B receptor subunit 1 precursor [K04615]
FFAR2 (709026): free fatty acid receptor 2 [K04328]
ATP2B1 (709102): plasma membrane calcium-transporting ATPase 1 isoform X2 [K05850; EC 7.2.2.10]
TSHB (709374): thyrotropin subunit beta [K05251]
HTR1D (709379): 5-hydroxytryptamine receptor 1D [K04153]
PRKACB (709728): cAMP-dependent protein kinase catalytic subunit beta [K04345; EC 2.7.11.11]
MYL9 (709784): myosin regulatory light polypeptide 9 [K12755]
PPP1CC (709935): serine/threonine-protein phosphatase PP1-gamma catalytic subunit [K06269; EC 3.1.3.16]
PIK3CA (709959): phosphatidylinositol 4,5-bisphosphate 3-kinase catalytic subunit alpha isoform [K00922; EC 2.7.1.153]
HTR4 (710046): 5-hydroxytryptamine receptor 4 isoform X1 [K04160]
ADRB2 (710146): beta-2 adrenergic receptor [K04142]
NFKB1 (710324): nuclear factor NF-kappa-B p105 subunit [K02580]
ATP1A1 (710368): sodium/potassium-transporting ATPase subunit alpha-1 [K01539; EC 7.2.2.13]
MAP2K1 (710415): dual specificity mitogen-activated protein kinase kinase 1 [K04368; EC 2.7.12.2]
CAMK2A (710540): calcium/calmodulin-dependent protein kinase type II subunit alpha isoform X1 [K04515; EC 2.7.11.17]
PIK3CD (710552): phosphatidylinositol 4,5-bisphosphate 3-kinase catalytic subunit delta isoform isoform X1 [K00922; EC 2.7.1.153]
ATP2A2 (710702): sarcoplasmic/endoplasmic reticulum calcium ATPase 2 isoform X3 [K05853; EC 7.2.2.10]
MAPK8 (711115): mitogen-activated protein kinase 8 isoform X1 [K04440; EC 2.7.11.24]
SUCNR1 (711776): succinate receptor 1 [K10042]
CALML5 (712159): calmodulin-like protein 5 [K02183]
PDE4D (712180): cAMP-specific 3',5'-cyclic phosphodiesterase 4D isoform X8 [K13293; EC 3.1.4.53]
CAMK4 (712322): calcium/calmodulin-dependent protein kinase type IV isoform X1 [K05869; EC 2.7.11.17]
PDE4A (712850): cAMP-specific 3',5'-cyclic phosphodiesterase 4A isoform X1 [K13293; EC 3.1.4.53]
POPDC2 (712853): popeye domain-containing protein 2 [K26206]
DRD5 (712862): D(1B) dopamine receptor [K05840]
CNGA4 (713010): cyclic nucleotide-gated cation channel alpha-4 [K04951]
VAV2 (713227): guanine nucleotide exchange factor VAV2 [K05730]
CREB3L1 (713391): cyclic AMP-responsive element-binding protein 3-like protein 1 isoform X1 [K09048]
GRIA1 (714117): glutamate receptor 1 precursor [K05197]
ADCY4 (714684): adenylate cyclase type 4 isoform X1 [K08044; EC 4.6.1.1]
AKT3 (714717): RAC-gamma serine/threonine-protein kinase [K04456; EC 2.7.11.1]
CHRM2 (714780): muscarinic acetylcholine receptor M2 [K04130]
GLI1 (714843): zinc finger protein GLI1 isoform X1 [K16797]
CREB3L2 (714981): cyclic AMP-responsive element-binding protein 3-like protein 2 [K09048]
PDE10A (714983): cAMP and cAMP-inhibited cGMP 3',5'-cyclic phosphodiesterase 10A isoform X7 [K18438; EC 3.1.4.17, 3.1.4.35]
NPPA (714994): natriuretic peptides A [K12334]
CALM2 (715270): calmodulin-2 [K02183]
NPR1 (715598): atrial natriuretic peptide receptor 1 isoform X1 [K12323; EC 4.6.1.2]
MAPK9 (715782): mitogen-activated protein kinase 9 isoform X2 [K04440; EC 2.7.11.24]
CACNA1F (715787): voltage-dependent L-type calcium channel subunit alpha-1F [K04853]
ADCY5 (715897): adenylate cyclase type 5 [K08045; EC 4.6.1.1]
RELA (715919): transcription factor p65 isoform X1 [K04735]
CREB3L4 (715951): cyclic AMP-responsive element-binding protein 3-like protein 4 [K09048]
LHCGR (715999): lutropin-choriogonadotropic hormone receptor isoform X1 [K04248]
ATP1B2 (716093): sodium/potassium-transporting ATPase subunit beta-2 [K01540]
PIK3CB (716098): phosphatidylinositol 4,5-bisphosphate 3-kinase catalytic subunit beta isoform isoform X1 [K00922; EC 2.7.1.153]
FSHR (716123): follicle-stimulating hormone receptor isoform X1 [K04247]
GIPR (716192): gastric inhibitory polypeptide receptor [K04580]
JUN (716452): transcription factor AP-1 [K04448]
CALM3 (716584): calmodulin-3 isoform X1 [K02183]
ATP1B3 (716682): sodium/potassium-transporting ATPase subunit beta-3 [K01540]
HTR1B (716704): 5-hydroxytryptamine receptor 1B [K04153]
HTR6 (716776): 5-hydroxytryptamine receptor 6 [K04162]
GRIN3A (716892): glutamate receptor ionotropic, NMDA 3A [K05213]
OXT (717068): oxytocin-neurophysin 1 [K05243]
RYR2 (717179): ryanodine receptor 2 isoform X1 [K04962]
GPHA2 (717261): glycoprotein hormone alpha-2 precursor [K25483]
AMH (717539): muellerian-inhibiting factor [K04665]
717686: calmodulin [K02183]
BAD (717740): bcl2-associated agonist of cell death [K02158]
RAC1 (717755): ras-related C3 botulinum toxin substrate 1 isoform X1 [K04392]
GRIN2D (717945): glutamate receptor ionotropic, NMDA 2D [K05212]
GABBR2 (718019): gamma-aminobutyric acid type B receptor subunit 2 [K04615]
RAP1B (718171): ras-related protein Rap-1b [K07836]
PRKACA (718632): cAMP-dependent protein kinase catalytic subunit alpha isoform X1 [K04345; EC 2.7.11.11]
PTCH1 (718751): protein patched homolog 1 isoform X1 [K06225]
RRAS (718939): ras-related protein R-Ras [K07829]
RAC3 (719305): ras-related C3 botulinum toxin substrate 3 isoform X1 [K07861]
PIK3R2 (719367): phosphatidylinositol 3-kinase regulatory subunit beta [K02649]
GLP1R (719548): glucagon-like peptide 1 receptor [K04581]
ATP1A4 (719623): sodium/potassium-transporting ATPase subunit alpha-4 isoform X1 [K01539; EC 7.2.2.13]
719662: adenylate cyclase type 10 isoform X1 [K11265; EC 4.6.1.1]
SLC9A1 (720079): sodium/hydrogen exchanger 1 isoform X3 [K05742]
PDE4C (720171): LOW QUALITY PROTEIN: cAMP-specific 3',5'-cyclic phosphodiesterase 4C [K13293; EC 3.1.4.53]
ATP1A2 (720191): sodium/potassium-transporting ATPase subunit alpha-2 [K01539; EC 7.2.2.13]
GRIN3B (721155): glutamate receptor ionotropic, NMDA 3B [K05214]
PLD2 (721573): phospholipase D2 isoform X2 [K01115; EC 3.1.4.4]
FXYD1 (721628): phospholemman isoform X3 [K13360]
CACNA1C (721721): voltage-dependent L-type calcium channel subunit alpha-1C isoform X13 [K04850]
PPP1CA (721735): serine/threonine-protein phosphatase PP1-alpha catalytic subunit [K06269; EC 3.1.3.16]
MAP2K2 (721821): dual specificity mitogen-activated protein kinase kinase 2 isoform X1 [K04369; EC 2.7.12.2]
CREB3L3 (721825): cyclic AMP-responsive element-binding protein 3-like protein 3 isoform X1 [K09048]
CALML3 (722513): calmodulin-like protein 3 [K02183]
ACOX3 (722634): peroxisomal acyl-coenzyme A oxidase 3 isoform X1 [K00232; EC 1.3.3.6]

Compounds on the reference map, across all species
AMP; Succinate; Calcium cation; H+; Diacylglycerol; (S)-Lactate; Adenosine; Potassium cation; HCO3-; 4-Aminobutanoate; Phosphatidate; L-Noradrenaline; 3',5'-Cyclic AMP; Prostaglandin E2; Cl-; Serotonin; L-Adrenaline; (R)-3-Hydroxybutanoate; D-myo-Inositol 1,4,5-trisphosphate; Prostaglandin I2; Sodium cation; Acetylcholine; Dopamine; Oleoylethanolamide; 3-Hydroxyoctanoate

Related pathways
Fatty acid degradation; Rap1 signaling pathway; Calcium signaling pathway; PI3K-Akt signaling pathway; Apoptosis; Cardiac muscle contraction; Hedgehog signaling pathway; Long-term potentiation; Olfactory transduction; Pancreatic secretion; Bile secretion

References
Fimia GM and Sassone-Corsi P. Cyclic AMP signalling. J Cell Sci 114:1971-2 (2001)
Serezani CH et al. Cyclic AMP: master regulator of innate immune cell function. Am J Respir Cell Mol Biol 39:127-32 (2008) doi:10.1165/rcmb.2008-0091TR
Oldenburger A et al. Multiple facets of cAMP signalling and physiological impact: cAMP compartmentalization in the lung. Pharmaceuticals (Basel) 5:1291-331 (2012) doi:10.3390/ph5121291
Ahuja M et al. cAMP and Ca signaling in secretory epithelia: Crosstalk and synergism. Cell Calcium 55:385-393 (2014) doi:10.1016/j.ceca.2014.01.006
Shirshev SV. Role of Epac proteins in mechanisms of cAMP-dependent immunoregulation. Biochemistry (Mosc) 76:981-98 (2011) doi:10.1134/S000629791109001X
Roscioni SS et al. Epac: effectors and biological functions. Naunyn Schmiedebergs Arch Pharmacol 377:345-57 (2008) doi:10.1007/s00210-007-0246-7
Roberts OL and Dart C. cAMP signalling in the vasculature: the role of Epac (exchange protein directly activated by cAMP). Biochem Soc Trans 42:89-97 (2014) doi:10.1042/BST20130253
Schaub MC et al. Integration of calcium with the signaling network in cardiac myocytes. J Mol Cell Cardiol 41:183-214 (2006) doi:10.1016/j.yjmcc.2006.04.005
Triposkiadis F et al. The sympathetic nervous system in heart failure physiology, pathophysiology, and clinical implications. J Am Coll Cardiol 54:1747-62 (2009) doi:10.1016/j.jacc.2009.05.015
Saucerman JJ and McCulloch AD. Mechanistic systems models of cell signaling networks: a case study of myocyte adrenergic regulation. Prog Biophys Mol Biol 85:261-78 (2004) doi:10.1016/j.pbiomolbio.2004.01.005
Yang JH and Saucerman JJ. Computational models reduce complexity and accelerate insight into cardiac signaling networks. Circ Res 108:85-97 (2011) doi:10.1161/CIRCRESAHA.110.223602
Taggart P et al. Anger, emotion, and arrhythmias: from brain to heart. Front Physiol 2:67 (2011) doi:10.3389/fphys.2011.00067
Bozzi Y et al. Cell signaling underlying epileptic behavior. Front Behav Neurosci 5:45 (2011) doi:10.3389/fnbeh.2011.00045
Lizcano JM et al. Regulation of BAD by cAMP-dependent protein kinase is mediated via phosphorylation of a novel site, Ser155. Biochem J 349:547-57 (2000) doi:10.1042/bj3490547
Gerlo S et al. Cyclic AMP: a selective modulator of NF-kappaB action. Cell Mol Life Sci 68:3823-41 (2011) doi:10.1007/s00018-011-0757-8
Lauder JM. Neurotransmitters as growth regulatory signals: role of receptors and second messengers. Trends Neurosci 16:233-40 (1993) PMID:7688165
Voglis G and Tavernarakis N. The role of synaptic ion channels in synaptic plasticity. EMBO Rep 7:1104-10 (2006) doi:10.1038/sj.embor.7400830
Altarejos JY and Montminy M. CREB and the CRTC co-activators: sensors for hormonal and metabolic signals. Nat Rev Mol Cell Biol 12:141-51 (2011) doi:10.1038/nrm3072
Bozzi Y and Borrelli E. The role of dopamine signaling in epileptogenesis. Front Cell Neurosci 7:157 (2013) doi:10.3389/fncel.2013.00157
Ceulemans H and Bollen M. Functional diversity of protein phosphatase-1, a cellular economizer and reset button. Physiol Rev 84:1-39 (2004) doi:10.1152/physrev.00013.2003
Lipinski RJ et al. Unique and complimentary activities of the Gli transcription factors in Hedgehog signaling. Exp Cell Res 312:1925-38 (2006) doi:10.1016/j.yexcr.2006.02.019
Lasala C et al. SOX9 and SF1 are involved in cyclic AMP-mediated upregulation of anti-Mullerian gene expression in the testicular prepubertal Sertoli cell line SMAT1. Am J Physiol Endocrinol Metab 301:E539-47 (2011) doi:10.1152/ajpendo.00187.2011
Rosenkranz AC et al. Regulation of protease-activated receptor-1 by vasodilatory prostaglandins via NFAT. Cardiovasc Res 83:778-84 (2009) doi:10.1093/cvr/cvp163
Lazennec G et al. Activation of peroxisome proliferator-activated receptors (PPARs) by their ligands and protein kinase A activators. Mol Endocrinol 14:1962-75 (2000) doi:10.1210/mend.14.12.0575
Murthy KS. Signaling for contraction and relaxation in smooth muscle of the gut. Annu Rev Physiol 68:345-74 (2006) doi:10.1146/annurev.physiol.68.040504.094707
Birukova AA et al. Epac/Rap and PKA are novel mechanisms of ANP-induced Rac-mediated pulmonary endothelial barrier protection. J Cell Physiol 215:715-24 (2008) doi:10.1002/jcp.21354
Houslay MD and Milligan G. Tailoring cAMP-signalling responses through isoform multiplicity. Trends Biochem Sci 22:217-24 (1997) PMID:9204709
